FAD biosynthesis in Clostridium saccharobutylicum DSM 13864

Class: Cofactor biosynthesis. Proteins placed by automatic annotation (unreviewed entries).

Sub-pathway: FAD from FMN
Step 1 of 1: FAD synthase (EC 2.7.7.2); riboflavin kinase (EC 2.7.1.26). Genes: CLSA_c14450 (U5MPF2)
  FMN + ATP + H(+) = FAD + diphosphate [RHEA:17237]
  riboflavin + ATP = FMN + ADP + H(+) [RHEA:14357]
